# DNA replication - Tsukamurella sp. PLM1
KEGG pathway tsd03030
Organism: Tsukamurella sp. PLM1 (Prokaryotes > Bacteria > Actinomycetota > Tsukamurella)
The steps and any description are KEGG's general ones. This genome's genes are matched to them by orthology.
Class: Genetic Information Processing > Replication and repair

Genes
  MTP03_30340: hypothetical protein [K02342; EC 2.7.7.7]
  MTP03_29580: DNA-directed DNA polymerase [K02337; EC 2.7.7.7]
  MTP03_43730: DNA polymerase III subunit delta' [K02341; EC 2.7.7.7]
  MTP03_32400: hypothetical protein [K02340; EC 2.7.7.7]
  dnaN (MTP03_00040): DNA polymerase III subunit beta [K02338; EC 2.7.7.7]
  MTP03_47100: replicative DNA helicase [K02314; EC 5.6.2.3]
  dnaG (MTP03_31630): DNA primase [K02316; EC 2.7.7.101]
  MTP03_47150: hypothetical protein [K03111]
  MTP03_15500: hypothetical protein [K03111]
  rnhA (MTP03_08230): ribonuclease H [K03469; EC 3.1.26.4]
  MTP03_31120: hypothetical protein [K22316; EC 3.1.26.4, 3.1.3.73]
  rnhB (MTP03_17930): ribonuclease HII [K03470; EC 3.1.26.4]
  MTP03_27500: DNA polymerase [K02335; EC 2.7.7.7]
  MTP03_33930: hypothetical protein [K01972; EC 6.5.1.2]
